Pathway: Mannose type O-glycan biosynthesis - Schizosaccharomyces pombe (fission yeast)
KEGG pathway spo00515
Organism: Schizosaccharomyces pombe (fission yeast) (Eukaryotes > Fungi > Ascomycetes > Schizosaccharomycetes)
Projected from a reference pathway through KEGG orthologs, so not all of it need apply to this organism.
Class: Metabolism > Glycan biosynthesis and metabolism

Biosynthesis of mammalian O-mannosyl glycans is initiated by the transfer of mannose from mannose-P-Dol to serine or threonine residue, followed by extensions with N-acetylglucosamine (GlcNAc) and galactose (Gal) to generate core M1, M2 and M3 glycans. Core M1 and M2 glycans can then be further attached by fucose residues, sialic acid terminals and sulfatded glucuroinc acid terminals. Core M3 glycan is involved in the synthesis of alpha-dystroglycan, a heavily glycosylated protein found in muscle and brain tissues. Core M3 glycan contains a tandem repeat of ribitol 5-phosphate (Rbo5P) and -alpha3-GlcA-beta3-Xyl- repeating structures. Defects of genes encoding core glycans and modified core M3 glycans are associated with various congenital diseases, such as muscular dystrophies caused by reduced O-mannosylation of alpha-dystroglycan in skeletal muscles.

## Reactions
Dolichyl phosphate D-mannose + [Protein]-L-serine => (Man)1 (Ser/Thr)1. Dolichyl phosphate D-mannose + [Protein]-L-serine <=> Dolichyl phosphate + G13027 (R07620, EC 2.4.1.109). Catalysed by dolichyl-phosphate-mannose-protein mannosyltransferase: ogm4 (2539761), ogm1 (2541418), ogm2 (2543657).

## Compounds on the reference map, across all species
CTP; CDP-ribitol; D-Ribitol 5-phosphate; [Protein]-L-serine; Dolichyl phosphate D-mannose; (GlcNAc)1 (Man)1 (Ser/Thr)1; (Man)1 (Ser/Thr)1; (GlcNAc)2 (Man)1 (Ser/Thr)1; (Gal)1 (GlcA)1 (GlcNAc)1 (Man)1 (Ser/Thr)1; (Gal)2 (GlcA)1 (GlcNAc)2 (Man)1 (Ser/Thr)1; O-Mannose core M1; (Gal)1 (GlcNAc)1 (Man)1 (Neu5Ac)1 (Ser/Thr)1; O-Mannose core M2; (GlcNAc)1 (Man)1 (Ser/Thr)1; (Gal)1 (GlcA)1 (GlcNAc)1 (Man)1 (S)1 (Ser/Thr)1; (Gal)2 (GlcA)1 (GlcNAc)2 (Man)1 (S)1 (Ser/Thr)1; (Gal)2 (GlcNAc)2 (Man)1 (Neu5Ac)2 (Ser/Thr)1; O-mannose core M3; Phospho-core M3; (GalNAc)1 (GlcNAc)1 (Man)1 (Rib-ol)1 (P)2 (Ser/Thr)1; (GalNAc)1 (GlcNAc)1 (Man)1 (Rib-ol)2 (P)3 (Ser/Thr)1; (GalNAc)1 (GlcNAc)1 (Man)1 (Rib-ol)2 (Xyl)1 (P)3 (Ser/Thr)1; (GalNAc)1 (GlcA)1 (GlcNAc)1 (Man)1 (Rib-ol)2 (Xyl)1 (P)3 (Ser/Thr)1; (GalNAc)1 (GlcA)1 (GlcNAc)1 (Man)1 (Rib-ol)2 (Xyl)2 (P)3 (Ser/Thr)1; (GalNAc)1 (GlcA)2 (GlcNAc)1 (Man)1 (Rib-ol)2 (Xyl)2 (P)3 (Ser/Thr)1; (GalNAc)1 (GlcA)2 (GlcNAc)1 (Man)1 (Rib-ol)2 (Xyl)2 (*)1 (P)3 (Ser/Thr)1; (Gal)1 (GlcNAc)1 (LFuc)1 (Man)1 (Ser/Thr)1

## Related pathways
N-Glycan biosynthesis

## References
Praissman JL and Wells L. Mammalian O-mannosylation pathway: glycan structures, enzymes, and protein substrates. Biochemistry 53:3066-78 (2014) doi:10.1021/bi500153y
Stalnaker SH et al. Mammalian O-mannosylation: unsolved questions of structure/function. Curr Opin Struct Biol 21:603-9 (2011) doi:10.1016/j.sbi.2011.09.001
Kanagawa M et al. Identification of a Post-translational Modification with Ribitol-Phosphate and Its Defect in Muscular Dystrophy. Cell Rep 14:2209-23 (2016) doi:10.1016/j.celrep.2016.02.017
Manya H et al. The Muscular Dystrophy Gene TMEM5 Encodes a Ribitol beta1,4-Xylosyltransferase Required for the Functional Glycosylation of Dystroglycan. J Biol Chem 291:24618-24627 (2016) doi:10.1074/jbc.M116.751917
